Organism: Lachnoanaerobaculum orale. Proteins placed by automatic annotation (unreviewed entries).

Member: fructose-bisphosphatase (EC 3.1.3.11). Genes: fbp (EHW90_06750, A0A3P3Q8N2)
  beta-D-fructose 1,6-bisphosphate + H2O = beta-D-fructose 6-phosphate + phosphate [RHEA:11064]
Member: glucose-6-phosphate isomerase (EC 5.3.1.9). Genes: pgi (EHW90_10820, A0A3P3PZQ5)
  alpha-D-glucose 6-phosphate = beta-D-fructose 6-phosphate [RHEA:11816]
Member: triose-phosphate isomerase (EC 5.3.1.1). Genes: tpiA (EHW90_11595, A0A3P3Q237), EHW90_01190 (A0A3P3Q370)
  D-glyceraldehyde 3-phosphate = dihydroxyacetone phosphate [RHEA:18585]
Member: phosphoenolpyruvate carboxykinase (ATP) (EC 4.1.1.49). Genes: pckA (EHW90_02435, A0A3P3Q4F5)
  oxaloacetate + ATP = phosphoenolpyruvate + ADP + CO2 [RHEA:18617]
Member: L-serine ammonia-lyase (EC 4.3.1.17). Genes: sdaAB (EHW90_08165, A0A3P3Q6V2)
  L-serine = pyruvate + NH4(+) [RHEA:19169]

Pathway: gluconeogenesis (carbohydrate biosynthesis) in Lachnoanaerobaculum orale.
